Organism: Bifidobacterium boum. Proteins placed by automatic annotation (unreviewed entries).

Other members. Genes: BBOU_0824 (A0A086ZMK7)

Pathway: dTDP-L-rhamnose biosynthesis (carbohydrate biosynthesis) in Bifidobacterium boum.
